# Estrogen signaling pathway - Lipotes vexillifer (Yangtze River dolphin)
KEGG pathway lve04915
Organism: Lipotes vexillifer (Yangtze River dolphin) (Eukaryotes > Animals > Mammals > Artiodactyla)
Projected from a reference pathway through KEGG orthologs, so not all of it need apply to this organism.
Class: Organismal Systems > Endocrine system

Estrogens are steroid hormones that regulate a plethora of physiological processes in mammals, including reproduction, cardiovascular protection, bone integrity, cellular homeostasis, and behavior. Estrogen mediates its cellular actions through two signaling pathways classified as "nuclear-initiated steroid signaling" and "membrane-initiated steroid signaling". In the "nuclear" pathway, estrogen binds either ERalpha or ERbeta, which in turn translocates to the nucleus, binds DNA at ERE elements and activates the expression of ERE-dependent genes. In "membrane" pathway, Estrogen can exert its actions through a subpopulation of ER at the plasma membrane (mER) or novel G-protein coupled E2 receptors (GPER). Upon activation of these receptors various signaling pathways (i.e. Ca2+, cAMP, protein kinase cascades) are rapidly activated and ultimately influence downstream transcription factors.

Interactions and regulation (reference wiring, genes placed by orthology)
  Key: -> activation, -| inhibition, => induced expression, =| repressed expression, --- binding, -+- dissociation, ..> indirect effect, -/- lost interaction, ... state change.
  Estradiol-17beta --- ESR1/ESR2
  Estradiol-17beta -> GPER1
  GPER1 -> GNAS/103085385 [GNAS]
  GNAS/103085385 [GNAS] -> SRC; ADCY1 group (ADCY1, ADCY2, ADCY3, ADCY4, ADCY5, ADCY6, ADCY7, ADCY8, ADCY9)
  SRC -> MMP2/MMP9
  MMP2/MMP9 -> HBEGF
  HBEGF -> HBEGF
  HBEGF -> EGFR
  EGFR -> SHC1 group (SHC1, SHC2, SHC3, SHC4); PIK3CA group (PIK3CA, PIK3CB, PIK3CD, PIK3R1, PIK3R3, PIK3R2)
  SHC1 group -> GRB2
  GRB2 -> SOS1/SOS2
  SOS1/SOS2 -> HRAS/KRAS/NRAS
  HRAS/KRAS/NRAS -> RAF1
  RAF1 -> MAP2K1/MAP2K2
  MAP2K1/MAP2K2 -> MAPK1/MAPK3
  MAPK1/MAPK3 -> ESR1/ESR2; CREB1 group (CREB1, ATF2, ATF4, CREB3L2, CREB3L4, CREB3, CREB3L1, CREB3L3, CREB5, ATF6B) (phosphorylation)
  ESR1/ESR2 --- FOS/JUN/103072956 [FOS]
  PIK3CA group -> AKT3/AKT1/AKT2 (indirect effect)
  ADCY1 group -> 3',5'-Cyclic AMP
  3',5'-Cyclic AMP -> PRKACA/PRKACB
  PRKACA/PRKACB -| RAF1
  the complex of NCOA1/NCOA2/NCOA3 + ESR1/ESR2 => BCL2; EBAG9; KRT32 group (KRT32, KRT35, KRT36, KRT16, KRT18, KRT24, KRT12, KRT13, KRT15, KRT19, KRT14, KRT17, 103074638 [KRT1], 103087122 [KRT1]); CTSD; PGR; GREB1
  the complex of NCOA1/NCOA2/NCOA3 + ESR1/ESR2 => PGR; TGFA; RARA
  POMC -> OPRM1
  OPRM1 -> GNAI2 group (GNAI2, GNAI3, GNAI1, GNAO1)
  GNAI2 group -> KCNJ3 group (KCNJ3, KCNJ6, KCNJ9, KCNJ5)
  4-Aminobutanoate -> GABBR2/GABBR1
  GABBR2/GABBR1 -> GNAI2 group
  GRM1 -> GNAQ
  GNAQ -> PLCB4 group (PLCB4, PLCB1, PLCB3, PLCB2)
  PLCB4 group -> Diacylglycerol; D-myo-Inositol 1,4,5-trisphosphate
  D-myo-Inositol 1,4,5-trisphosphate -> ITPR1/ITPR2/ITPR3
  Diacylglycerol -> PRKCD
  PRKCD -> ADCY1 group
  PRKACA/PRKACB -| KCNJ3 group
  PRKACA/PRKACB -> CREB1 group (phosphorylation)
  Calcium cation -> CALML4 group (CALML4, CALML5, CALML6, CALM1, CALM2, CALM3, 103074541 [CALM])
  CALML4 group -> NOS3
  NOS3 -> Nitric oxide
  Nitric oxide -> CREB1 group
  Estradiol-17beta -> ESR1/ESR2
  ESR1/ESR2 -> SRC
  SRC -> PIK3CA group; HRAS/KRAS/NRAS
  AKT3/AKT1/AKT2 -> NOS3

Genes
  PIK3CA (103085303): phosphatidylinositol 4,5-bisphosphate 3-kinase catalytic subunit alpha isoform [K00922; EC 2.7.1.153]
  PIK3CB (103088756): phosphatidylinositol 4,5-bisphosphate 3-kinase catalytic subunit beta isoform [K00922; EC 2.7.1.153]
  PIK3CD (103089257): LOW QUALITY PROTEIN: phosphatidylinositol 4,5-bisphosphate 3-kinase catalytic subunit delta isoform [K00922; EC 2.7.1.153]
  CTSD (103083086): cathepsin D isoform X1 [K01379; EC 3.4.23.5]
  MMP2 (103071760): matrix metallopeptidase 2 [K01398; EC 3.4.24.24]
  MMP9 (103086240): matrix metalloproteinase-9 [K01403; EC 3.4.24.35]
  BCL2 (103077294): apoptosis regulator Bcl-2 [K02161]
  CALML4 (103072156): LOW QUALITY PROTEIN: calmodulin-like protein 4 [K02183]
  103074541: LOW QUALITY PROTEIN: calmodulin-like protein 1-like [K02183]
  CALML5 (103074817): calmodulin-like protein 5 [K02183]
  CALML6 (103079915): calmodulin-like protein 6 [K02183]
  CALM1 (103080762): calmodulin isoform X1 [K02183]
  CALM2 (103087479): calmodulin [K02183]
  CALM3 (103091655): calmodulin [K02183]
  PIK3R1 (103070370): phosphatidylinositol 3-kinase regulatory subunit alpha isoform X1 [K02649]
  PIK3R3 (103078725): LOW QUALITY PROTEIN: phosphatidylinositol 3-kinase regulatory subunit gamma [K02649]
  PIK3R2 (103083960): phosphatidylinositol 3-kinase regulatory subunit beta [K02649]
  HRAS (103076043): GTPase HRas isoform X1 [K02833]
  SOS1 (103079242): son of sevenless homolog 1 [K03099]
  SOS2 (103081084): son of sevenless homolog 2-like [K03099]
  103073518: heat shock 70 kDa protein 1B-like [K03283]
  HSPA1A (103073792): heat shock 70 kDa protein 1B-like [K03283]
  HSPA1L (103074069): LOW QUALITY PROTEIN: heat shock 70 kDa protein 1-like [K03283]
  103074840: heat shock cognate 71 kDa protein-like [K03283]
  HSPA8 (103080218): LOW QUALITY PROTEIN: heat shock 70kDa protein 8 [K03283]
  HSP90AB1 (103068450): heat shock protein HSP 90-beta isoform X1 [K04079]
  HSP90AA1 (103087641): heat shock protein HSP 90-alpha [K04079]
  OPRM1 (103089621): mu-type opioid receptor isoform X1 [K04215]
  GPER1 (103071067): G-protein coupled estrogen receptor 1 [K04246]
  PRKACA (103074112): cAMP-dependent protein kinase catalytic subunit alpha isoform X1 [K04345; EC 2.7.11.11]
  PRKACB (103077464): cAMP-dependent protein kinase catalytic subunit beta [K04345; EC 2.7.11.11]
  EGFR (103071962): epidermal growth factor receptor isoform X1 [K04361; EC 2.7.10.1]
  GRB2 (103079766): growth factor receptor-bound protein 2 isoform X1 [K04364]
  RAF1 (103087933): RAF proto-oncogene serine/threonine-protein kinase isoform X1 [K04366; EC 2.7.11.1]
  MAP2K1 (103082805): dual specificity mitogen-activated protein kinase kinase 1 isoform X1 [K04368; EC 2.7.12.2]
  MAP2K2 (103090769): dual specificity mitogen-activated protein kinase kinase 2 [K04369; EC 2.7.12.2]
  MAPK1 (103070260): mitogen-activated protein kinase 1 isoform X1 [K04371; EC 2.7.11.24]
  MAPK3 (103075543): mitogen-activated protein kinase 3 [K04371; EC 2.7.11.24]
  ATF4 (103083306): cyclic AMP-dependent transcription factor ATF-4 [K04374]
  103072956: uncharacterized protein LOC103072956 [K04379]
  FOS (103084433): proto-oncogene c-Fos isoform X1 [K04379]
  JUN (103071861): transcription factor AP-1 [K04448]
  ATF2 (103089070): cyclic AMP-dependent transcription factor ATF-2 isoform X1 [K04450]
  AKT3 (103068921): RAC-gamma serine/threonine-protein kinase isoform X1 [K04456; EC 2.7.11.1]
  AKT1 (103076365): RAC-alpha serine/threonine-protein kinase isoform X1 [K04456; EC 2.7.11.1]
  AKT2 (103084975): RAC-beta serine/threonine-protein kinase isoform X1 [K04456; EC 2.7.11.1]
  GNAO1 (103091025): guanine nucleotide-binding protein G(o) subunit alpha isoform X1 [K04534]
  GRM1 (103085587): metabotropic glutamate receptor 1 isoform X1 [K04603]
  GABBR2 (103073046): gamma-aminobutyric acid type B receptor subunit 2 [K04615]
  GABBR1 (103089312): gamma-aminobutyric acid type B receptor subunit 1 [K04615]
  GNAI2 (103077308): LOW QUALITY PROTEIN: guanine nucleotide-binding protein G(i) subunit alpha-2 [K04630]
  GNAI3 (103080185): guanine nucleotide-binding protein G(k) subunit alpha [K04630]
  GNAI1 (103081367): guanine nucleotide-binding protein G(i) subunit alpha-1 isoform X1 [K04630]
  103085385: guanine nucleotide-binding protein G(s) subunit alpha [K04632]
  GNAS (103089051): guanine nucleotide-binding protein G(s) subunit alpha isoforms XLas-like [K04632]
  GNAQ (103082420): guanine nucleotide-binding protein G(q) subunit alpha [K04634]
  ITPR1 (103079294): inositol 1,4,5-trisphosphate receptor type 1 isoform X1 [K04958]
  ITPR2 (103078697): inositol 1,4,5-trisphosphate receptor type 2 [K04959]
  ITPR3 (103070387): inositol 1,4,5-trisphosphate receptor type 3 [K04960]
  KCNJ3 (103084183): G protein-activated inward rectifier potassium channel 1 isoform X1 [K04997]
  KCNJ5 (103081345): G protein-activated inward rectifier potassium channel 4 isoform X1 [K04999]
  KCNJ6 (103081022): G protein-activated inward rectifier potassium channel 2 [K05000]
  KCNJ9 (103076011): LOW QUALITY PROTEIN: G protein-activated inward rectifier potassium channel 3 [K05002]
  POMC (103077184): pro-opiomelanocortin [K05228]
  SRC (103072342): proto-oncogene tyrosine-protein kinase Src [K05704; EC 2.7.10.2]
  PLCB4 (103078639): 1-phosphatidylinositol 4,5-bisphosphate phosphodiesterase beta-4 isoform X1 [K05858; EC 3.1.4.11]
  PLCB1 (103079287): 1-phosphatidylinositol 4,5-bisphosphate phosphodiesterase beta-1 isoform X1 [K05858; EC 3.1.4.11]
  PLCB3 (103083884): 1-phosphatidylinositol 4,5-bisphosphate phosphodiesterase beta-3 isoform X1 [K05858; EC 3.1.4.11]
  PLCB2 (103086280): 1-phosphatidylinositol 4,5-bisphosphate phosphodiesterase beta-2 [K05858; EC 3.1.4.11]
  CREB1 (103075978): cyclic AMP-responsive element-binding protein 1 [K05870]
  PRKCD (103073166): protein kinase C delta type [K06068; EC 2.7.11.13]
  SHC1 (103074885): SHC-transforming protein 1 isoform X1 [K06279]
  KRT32 (103073536): type I keratin, acidic [K07604]
  KRT35 (103073810): type I keratin, acidic [K07604]
  KRT36 (103074087): type I keratin, acidic [K07604]
  KRT16 (103074357): type I keratin, acidic [K07604]
  103074638: type I keratin, acidic [K07604]
  KRT18 (103080074): type I keratin, acidic [K07604]
  KRT24 (103085834): type I keratin, acidic [K07604]
  KRT12 (103086118): type I keratin, acidic [K07604]
  103087122: type I keratin, acidic [K07604]
  KRT13 (103087403): type I keratin, acidic [K07604]
  KRT15 (103087673): type I keratin, acidic [K07604]
  KRT19 (103087949): type I keratin, acidic [K07604]
  KRT14 (103088220): type I keratin, acidic [K07604]
  KRT17 (103088494): type I keratin, acidic [K07604]
  KRAS (103077579): GTPase KRas [K07827]
  NRAS (103068734): GTPase NRas [K07828]
  ADCY1 (103081539): adenylate cyclase type 1 [K08041; EC 4.6.1.1]
  ADCY2 (103084817): adenylate cyclase type 2 isoform X1 [K08042; EC 4.6.1.1]
  ADCY3 (103076182): adenylate cyclase type 3 [K08043; EC 4.6.1.1]
  ADCY4 (103075499): adenylate cyclase type 4 isoform X1 [K08044; EC 4.6.1.1]
  ADCY5 (103091169): adenylate cyclase type 5 isoform X1 [K08045; EC 4.6.1.1]
  ADCY6 (103075153): adenylate cyclase type 6 isoform X1 [K08046; EC 4.6.1.1]
  ADCY7 (103078677): adenylate cyclase type 7 [K08047; EC 4.6.1.1]
  ADCY8 (103085845): adenylate cyclase type 8 [K08048; EC 4.6.1.1]
  ADCY9 (103070451): adenylate cyclase type 9 [K08049; EC 4.6.1.1]
  HBEGF (103074900): heparin binding EGF like growth factor [K08523]
  RARA (103082251): retinoic acid receptor alpha isoform X1 [K08527]
  ESR1 (103069191): estrogen receptor [K08550]
  ESR2 (103068725): estrogen receptor beta [K08551]
  PGR (103075485): progesterone receptor-like isoform X1 [K08556]
  TGFA (103076982): protransforming growth factor alpha [K08774]
  CREB5 (103081811): cyclic AMP-responsive element-binding protein 5 isoform X1 [K09047]
  CREB3L2 (103071696): cyclic AMP-responsive element-binding protein 3-like protein 2 [K09048]
  CREB3L4 (103085711): cyclic AMP-responsive element-binding protein 3-like protein 4 isoform X1 [K09048]
  CREB3 (103086171): cyclic AMP-responsive element-binding protein 3 isoform X1 [K09048]
  CREB3L1 (103087008): cyclic AMP-responsive element-binding protein 3-like protein 1 [K09048]
  CREB3L3 (103091030): cyclic AMP-responsive element-binding protein 3-like protein 3 isoform X1 [K09048]
  ATF6B (103069101): cyclic AMP-dependent transcription factor ATF-6 beta isoform X1 [K09049]
  NCOA1 (103074990): nuclear receptor coactivator 1 isoform X1 [K09101; EC 2.3.1.48]
  HSP90B1 (103081131): endoplasmin [K09487]
  FKBP5 (103075956): peptidyl-prolyl cis-trans isomerase FKBP5 isoform X1 [K09571; EC 5.2.1.8]
  FKBP4 (103081744): peptidyl-prolyl cis-trans isomerase FKBP4 isoform X1 [K09571; EC 5.2.1.8]
  NCOA2 (103086311): nuclear receptor coactivator 2 [K11255]
  NCOA3 (103079443): nuclear receptor coactivator 3 [K11256; EC 2.3.1.48]
  NOS3 (103087259): nitric oxide synthase, endothelial isoform X1 [K13242; EC 1.14.13.39]
  SHC2 (103088833): SHC-transforming protein 2 [K17447]
  SHC3 (103078122): SHC-transforming protein 3 [K17448]
  SHC4 (103088900): SHC-transforming protein 4 isoform X1 [K17449]
  EBAG9 (103081089): estrogen receptor-binding fragment-associated gene 9 protein [K22455]
  GREB1 (103080587): growth regulating estrogen receptor binding 1 [K27477]
